Biosynthesis of various plant secondary metabolites - Martes martes (European pine marten)
KEGG pathway mmaq00999
Organism: Martes martes (European pine marten)
Projected from a reference pathway through KEGG orthologs, so not all of it need apply to this organism.
Only part of this genome's gene assignments is listed here.
Class: Metabolism > Biosynthesis of other secondary metabolites

Reactions:
- L-Methionine => S-Adenosyl-L-methionine. Orthophosphate + Diphosphate + S-Adenosyl-L-methionine <=> ATP + L-Methionine + H2O (R00177, EC 2.5.1.6). Catalysed by S-adenosylmethionine synthetase: MAT2B (308343053), MAT2A (308349743), MAT1A (308354805).
